# Type II diabetes mellitus - Aotus nancymaae (Ma's night monkey)
KEGG pathway anan04930
Organism: Aotus nancymaae (Ma's night monkey) (Eukaryotes > Animals > Mammals > Primates)
Projected from a reference pathway through KEGG orthologs, so not all of it need apply to this organism.
Class: Human Diseases > Endocrine and metabolic disease

[Interactions and regulation (reference wiring, genes placed by orthology)]
- ADIPOQ acts indirectly on SLC2A4.
- INS activates INSR.
- INSR activates IRS1 and IRS1/IRS2/IRS4.
- INSR acts indirectly on MAPK3/MAPK1.
- IRS1/IRS2/IRS4 activates PIK3CB group (PIK3CB, PIK3CA, PIK3CD, PIK3R3, PIK3R2, PIK3R1).
- PIK3CB group acts indirectly on SLC2A4, MTOR and PRKCZ.
- PRKCZ inhibits IRS1/IRS2/IRS4 by phosphorylation.
- MTOR inhibits IRS1/IRS2/IRS4 by phosphorylation.
- IRS1 activates PIK3CB group.
- MAPK3/MAPK1 acts indirectly on IRS1/IRS2/IRS4.
- TNF acts indirectly on IKBKB, MAPK10/MAPK8/MAPK9 and MTOR.
- MAPK10/MAPK8/MAPK9 inhibits IRS1/IRS2/IRS4 by phosphorylation.
- MAPK10/MAPK8/MAPK9 is linked to Fatty acid (relation type not given).
- IKBKB inhibits IRS1/IRS2/IRS4 by phosphorylation.
- IKBKB is linked to Fatty acid (relation type not given).
- SOCS1 group (SOCS1, SOCS2, SOCS3, SOCS4) inhibits IRS1/IRS2/IRS4 and INSR.
- PRKCE/PRKCD inhibits IRS1/IRS2/IRS4 by phosphorylation.
- PRKCE/PRKCD is linked to D-Glucose (relation type not given).
- PDX1 induces expression of INS.
- ABCC8 is linked to ATP (relation type not given).
- ABCC8 acts indirectly on CACNA1A group (CACNA1A, CACNA1B, CACNA1C, CACNA1D, CACNA1E, CACNA1G).
- CACNA1A group is linked to INS via Calcium cation.
- KCNJ11 is linked to ATP and Potassium cation (relation type not given).
- KCNJ11 acts indirectly on CACNA1A group.
- MAFA induces expression of INS.
- 105727033 [SLC2A2] is linked to D-Glucose (relation type not given).
- HK3 group (HK3, HK1, HKDC1, HK2, GCK) is linked to D-Glucose (relation type not given).
- HK3 group acts indirectly on PKM group (PKM, PKLR, 105719698 [PK], 135270657 [PK], 135275220 [PK]).
- PKM group is linked to Pyruvate (relation type not given).

[Genes]
- HK3 (105707132): hexokinase-3 [K00844; EC 2.7.1.1]
- HK1 (105716673): hexokinase-1 isoform X2 [K00844; EC 2.7.1.1]
- HKDC1 (105716693): hexokinase HKDC1 isoform X1 [K00844; EC 2.7.1.1]
- HK2 (105717137): hexokinase-2 isoform X1 [K00844; EC 2.7.1.1]
- PKM (105716569): pyruvate kinase PKM isoform X1 [K00873; EC 2.7.1.40]
- 105719698: pyruvate kinase PKM-like [K00873; EC 2.7.1.40]
- 135270657: pyruvate kinase PKM-like [K00873; EC 2.7.1.40]
- 135275220: pyruvate kinase PKM-like [K00873; EC 2.7.1.40]
- PIK3CB (105716473): phosphatidylinositol 4,5-bisphosphate 3-kinase catalytic subunit beta isoform isoform X1 [K00922; EC 2.7.1.153]
- PIK3CA (105730820): phosphatidylinositol 4,5-bisphosphate 3-kinase catalytic subunit alpha isoform isoform X1 [K00922; EC 2.7.1.153]
- PIK3CD (105731758): phosphatidylinositol 4,5-bisphosphate 3-kinase catalytic subunit delta isoform isoform X1 [K00922; EC 2.7.1.153]
- PIK3R3 (105705018): phosphatidylinositol 3-kinase regulatory subunit gamma isoform X1 [K02649]
- PIK3R2 (105711016): phosphatidylinositol 3-kinase regulatory subunit beta isoform X1 [K02649]
- PIK3R1 (105723946): phosphatidylinositol 3-kinase regulatory subunit alpha isoform X1 [K02649]
- TNF (105706401): tumor necrosis factor superfamily, member 2 [K03156]
- CACNA1A (105720950): voltage-dependent calcium channel P/Q type alpha-1A [K04344]
- MAPK3 (105725499): mitogen-activated protein kinase 1/3 [K04371; EC 2.7.11.24]
- MAPK1 (105726903): mitogen-activated protein kinase 1/3 [K04371; EC 2.7.11.24]
- MAPK10 (105707006): mitogen-activated protein kinase 10 isoform X1 [K04440; EC 2.7.11.24]
- MAPK8 (105709180): mitogen-activated protein kinase 8 isoform X1 [K04440; EC 2.7.11.24]
- MAPK9 (105716715): mitogen-activated protein kinase 9 isoform X1 [K04440; EC 2.7.11.24]
- INS (105719893): insulin [K04526]
- INSR (105705813): insulin receptor [K04527; EC 2.7.10.1]
- SOCS1 (105717856): suppressor of cytokine signaling 1 [K04694]
- SOCS2 (105728770): suppressor of cytokine signaling 2 [K04695]
- SOCS3 (105718065): suppressor of cytokine signaling 3 [K04696]
- SOCS4 (105716401): suppressor of cytokine signaling 4 [K04697]
- CACNA1B (105712141): voltage-dependent calcium channel N type alpha-1B [K04849]
- CACNA1C (105733730): voltage-dependent calcium channel L type alpha-1C [K04850]
- CACNA1D (105722924): voltage-dependent calcium channel L type alpha-1D [K04851]
- CACNA1E (105711568): voltage-dependent calcium channel R type alpha-1E [K04852]
- CACNA1G (105724741): voltage-dependent calcium channel T type alpha-1G [K04854]
- KCNJ11 (105720209): potassium inwardly-rectifying channel subfamily J member 11 [K05004]
- ABCC8 (105719998): (RefSeq) LOW QUALITY PROTEIN: ATP-binding cassette sub-family C member 8 [K05032]
- PRKCD (105722920): protein kinase C delta type [K06068; EC 2.7.11.13]
- IRS2 (105709100): insulin receptor substrate 2 [K07187]
- SLC2A4 (105720778): (RefSeq) solute carrier family 2, facilitated glucose transporter member 4 [K07191]
- MTOR (105731780): (RefSeq) serine/threonine-protein kinase mTOR [K07203; EC 2.7.11.1]
- IKBKB (105733545): inhibitor of nuclear factor kappa-B kinase subunit beta [K07209; EC 2.7.11.10]
- ADIPOQ (105729895): adiponectin [K07296]
- 105727033: solute carrier family 2, facilitated glucose transporter member 2 isoform X1 [K07593]
- PDX1 (105730046): insulin promoter factor 1 [K07594]
- MAFA (110568544): transcription factor MAFA [K07595]
- PKLR (105715486): pyruvate kinase PKLR isoform X1 [K12406; EC 2.7.1.40]
- GCK (105708075): hexokinase-4 isoform X1 [K12407; EC 2.7.1.2]
- IRS1 (105712891): insulin receptor substrate 1 [K16172]
- IRS4 (105716928): insulin receptor substrate 4 [K17446]
- PRKCE (105716048): protein kinase C epsilon type isoform X1 [K18050; EC 2.7.11.13]
- PRKCZ (105727751): atypical protein kinase C zeta type [K18952; EC 2.7.11.13]
